A KEGG organism pathway
Organism: Candidatus Nanohalovita haloferacivicina (Prokaryotes > Archaea > Nanohalarchaeota > Nanohalovita)
Projected from a reference pathway through KEGG orthologs, so not all of it need apply to this organism.
Only part of this genome's gene assignments is listed here.

Reactions
- Cob(II)yrinate a,c diamide => Adenosyl cobyrinate a,c diamide. 2 ATP + 2 Cob(II)yrinate a,c diamide + [Reduced NADPH---hemoprotein reductase] <=> 2 Triphosphate + 2 Adenosyl cobyrinate a,c diamide + [Oxidized NADPH---hemoprotein reductase] (R12184, EC 2.5.1.17). Catalysed by cob(I)alamin adenosyltransferase: pduO (HBNXNv_1010).
- Cob(I)yrinate a,c diamide => Adenosyl cobyrinate a,c diamide. Cob(I)yrinate a,c diamide + ATP <=> Adenosyl cobyrinate a,c diamide + Triphosphate (R05220, EC 2.5.1.17). Catalysed by cob(I)alamin adenosyltransferase: pduO.
- Cob(I)alamin => Cobamide coenzyme. ATP + Cob(I)alamin <=> Triphosphate + Cobamide coenzyme (R01492, EC 2.5.1.17). Catalysed by cob(I)alamin adenosyltransferase: pduO.
- Cobinamide => Adenosyl cobinamide. ATP + Cobinamide <=> Triphosphate + Adenosyl cobinamide (R07268, EC 2.5.1.17). Catalysed by cob(I)alamin adenosyltransferase: pduO.

Name of this pathway: Porphyrin metabolism - Candidatus Nanohalovita haloferacivicina
KEGG pathway nhf00860
Class: Metabolism > Metabolism of cofactors and vitamins

Porphyrins are a group of chemical compounds with the backbone ring structure consisting of four linked pyrrole units. Metal complexes of porphyrins, as well as those of corrinoids with the one-carbon shorter ring structure, play important biological roles. They include iron-containing heme, magnesium-containing chlorophyll, nickel-containing coenzyme F430 and cobalt-containing cobamide (such as vitamin B12 coenzyme) as shown in this map.
